One subsystem of EMBL GEMs Flavobacterium columnare ATCC 49512, a genome-scale metabolic model of Flavobacterium columnare ATCC 49512: 3 reactions and 1 gene.
The model file names no subsystems; reactions are grouped by the subsystem or pathway that their identifiers have in BiGG, VMH, KEGG or MetaCyc, so a group may be only a fragment of its pathway.

1. 4-hydroxybenzoate--coenzyme A ligase, EC 6.2.1.27
   4-Hydroxybenzoate + ATP + Coenzyme A → AMP + Diphosphate + 4 hydroxybenoyl CoA  (cytosol)

2. Succinyl:4-hydroxybenzoate CoA transferase
   4-Hydroxybenzoate + Succinyl-CoA ⇌ Succinate + 4 hydroxybenoyl CoA  (cytosol)
   Genes: HUE53_RS09305 [WP_014164727_1]

3. Succinyl:benzoate CoA transferase
   4 H+ + Succinyl-CoA + Benzoate ⇌ Succinate + Benzoyl-CoA  (cytosol)
   Genes: HUE53_RS09305 [WP_014164727_1]

Subsystem: Aromatic Compound degradation